Drug metabolism - other enzymes in unclassified Alistipes (metagenomic species pangenome msp_1209)
Subsystem of Gut microbiome atlas model msp_1209, a genome-scale metabolic model of unclassified Alistipes (metagenomic species pangenome msp_1209). It holds 6 reactions.
The model file names no subsystems; reactions are grouped by the subsystem or pathway that their identifiers have in BiGG, VMH, KEGG or MetaCyc, so a group may be only a fragment of its pathway.

1. 5-fluorouridine:phosphate alpha-D-ribosyltransferase (rxn11757), EC 2.4.2.3
   Ribose 1-phosphate + 5-FU <=> Phosphate + H+ + 5-Fluorouridine  (cytosol)

2. ATP:5-fluorouridine 5'-phosphotransferase (rxn11760), EC 2.7.1.48
   ATP + 5-Fluorouridine <=> ADP + 5-Fluorouridine monophosphate  (cytosol)

3. 5-fluorouridine monophosphate:diphosphate (rxn11759), EC 2.4.2.10
   PRPP + 5-FU => PPi + 5-Fluorouridine monophosphate  (cytosol)

4. ATP:5-fluorodeoxyuridine 5'-phosphotransferase (rxn11761), EC 2.7.1.21
   ATP + Floxuridine => ADP + 5-Fluorodeoxyuridine monophosphate  (cytosol)

5. 6-thioxanthine 5'-monophosphate:L-glutamine amido-ligase (rxn11772), EC 6.3.5.2
   PPi + AMP + L-Glutamate + H+ + 6-Thioguanosine monophosphate => H2O + ATP + L-Glutamine + 6-Thioxanthine 5'-monophosphate  (cytosol)

6. SN38 glucuronide glucuronosohydrolase (rxn11788), EC 3.2.1.31
   H2O + SN-38G => Glucuronate + SN-38  (cytosol)